One subsystem of EMBL GEMs Methylophilus methylotrophus DSM 46235 ATCC 53528, a genome-scale metabolic model of Methylophilus methylotrophus DSM 46235 ATCC 53528: 6 reactions and 6 genes.
The model file names no subsystems; reactions are grouped by the subsystem or pathway that their identifiers have in BiGG, VMH, KEGG or MetaCyc, so a group may be only a fragment of its pathway.

1. Phosphoglycerate dehydrogenase, EC 1.1.1.95
   3-Phospho-D-glycerate + NAD+ -> 3-Phosphohydroxypyruvate + H+ + NADH  (cytosol)

2. Phosphoserine transaminase, EC 2.6.1.52
   3-Phosphohydroxypyruvate + L-Glutamate -> 2-Oxoglutarate + O-Phospho-L-serine  (cytosol)
   Genes: WP_018985143.1 or WP_018986355.1

3. Phosphoserine phosphatase (L-serine), EC 3.1.3.3
   H2O + O-Phospho-L-serine -> Phosphate + L-Serine  (cytosol)
   Genes: WP_018985874.1 or WP_018986123.1

4. Glycine hydroxymethyltransferase, reversible, EC 2.1.2.1
   L-Serine + 5,6,7,8-Tetrahydrofolate <-> Glycine + H2O + 5,10-Methylenetetrahydrofolate  (cytosol)
   Genes: WP_026295399.1

5. Glycine C-acetyltransferase, EC 2.3.1.37
   Acetyl-CoA + Glycine <-> L-2-Amino-3-oxobutanoate + CoA  (cytosol)

6. L-serine deaminase, EC 4.3.1.19
   L-Serine -> Ammonium + Pyruvate  (cytosol)
   Genes: WP_018987607.1

Subsystem: Glycine and Serine Metabolism